Inorganic Ion Transport and Metabolism in Blastochloris viridis ATCC 19567
Subsystem of EMBL GEMs Blastochloris viridis ATCC 19567, a genome-scale metabolic model of Blastochloris viridis ATCC 19567. It holds 33 reactions and 34 genes.
The model file names no subsystems; reactions are grouped by the subsystem or pathway that their identifiers have in BiGG, VMH, KEGG or MetaCyc, so a group may be only a fragment of its pathway.

1. FMNH2-dependent monooxygenase (methanesulfonate), EC 1.14.14.5
   Reduced FMN + Methanesulfonate + O2 -> Formaldehyde + FMN + H+ + H2O + Sulfite  (cytosol)

2. Enterochelin transport (secretion periplasm)
   Enterochelin [periplasm] + H+ [periplasm] -> H+ [cytosol] + Enterochelin [extracellular space]
   Genes: WP_055038748.1

3. Magnesium (Mg+2) transport in/out via proton antiport (periplasm)
   2 H+ [cytosol] + Magnesium [periplasm] <-> Magnesium [cytosol] + 2 H+ [periplasm]

4. Magnesium (+2) transport in via diffusion
   Magnesium [periplasm] -> Magnesium [cytosol]
   Genes: WP_082417372.1

5. Magnesium (Mg+2) ABC transporter (ubtake, periplasm), EC 3.6.3.2
   ATP [cytosol] + H2O [cytosol] + Magnesium [periplasm] -> ADP [cytosol] + H+ [cytosol] + Magnesium [cytosol] + Phosphate [cytosol]
   Genes: WP_055037037.1

6. Molybdate transport via ABC system (periplasm), EC 3.6.3.29
   ATP [cytosol] + H2O [cytosol] + Molybdate [periplasm] -> ADP [cytosol] + H+ [cytosol] + Molybdate [cytosol] + Phosphate [cytosol]
   Genes: (WP_055036440.1 and WP_055036441.1 and WP_055036442.1) or (WP_055037345.1 and WP_055037346.1 and WP_055037735.1 and WP_082417368.1)

7. Nitrious oxide transport (diffusion)
   Nitrous oxide [periplasm] <-> Nitrous oxide [cytosol]
   Genes: none (spontaneous)

8. Sodium transport out via proton antiport (cytoplasm to periplasm)
   Sodium [cytosol] + H+ [periplasm] -> H+ [cytosol] + Sodium [periplasm]
   Genes: WP_055036229.1 or WP_055038383.1 or WP_082417338.1

9. Ammonia reversible transport (periplasm)
   Ammonium [periplasm] <-> Ammonium [cytosol]
   Genes: WP_055035980.1 (can also be spontaneous)

10. O2 transport via diffusion (periplasm)
   O2 [periplasm] <-> O2 [cytosol]
   Genes: none (spontaneous)

11. Phosphate reversible transport via symport (periplasm)
   H+ [periplasm] + Phosphate [periplasm] <-> H+ [cytosol] + Phosphate [cytosol]
   Genes: WP_055037624.1

12. Salmochelin S4 Fe III transport via ABC system periplasm
   ATP [cytosol] + H2O [cytosol] + Salmochelin-S4-Fe-III [periplasm] -> ADP [cytosol] + H+ [cytosol] + Phosphate [cytosol] + Salmochelin-S4-Fe-III [cytosol]

13. Salmochelin S4 Fe III reduction Fe III unloading
   Reduced FMN + 2 Salmochelin-S4-Fe-III -> 2 Fe2+ + FMN + 2 H+ + 2 Salmochelin-S4  (cytosol)

14. Iron (Fe+2) transport out via proton antiport (periplasm)
   Fe2+ [cytosol] + H+ [periplasm] -> H+ [cytosol] + Fe2+ [periplasm]
   Genes: WP_055037757.1

15. Iron (II) transport via ABC system (periplasm)
   ATP [cytosol] + H2O [cytosol] + Fe2+ [periplasm] -> ADP [cytosol] + Fe2+ [cytosol] + H+ [cytosol] + Phosphate [cytosol]
   Genes: WP_055038163.1

16. Ferroxidase, EC 1.16.3.1
   4 Fe2+ + 4 H+ + O2 -> 4 Fe3+ + 2 H2O  (periplasm)
   Genes: WP_082416728.1

17. Iron (III) transport via ABC system (periplasm to cytoplasm), EC 3.6.3.30
   ATP [cytosol] + H2O [cytosol] + Fe3+ [periplasm] -> ADP [cytosol] + Fe3+ [cytosol] + H+ [cytosol] + Phosphate [cytosol]
   Genes: WP_055037853.1 and WP_055037854.1 and WP_055038858.1

18. Salmochelin S4 transport secretion periplasm
   H+ [periplasm] + Salmochelin-S4 [periplasm] -> H+ [cytosol] + Salmochelin-S4 [extracellular space]

19. Sulfate transport via ABC system (periplasm), EC 3.6.3.25
   ATP [cytosol] + H2O [cytosol] + Sulfate [periplasm] -> ADP [cytosol] + H+ [cytosol] + Phosphate [cytosol] + Sulfate [cytosol]
   Genes: (WP_055036440.1 and WP_055036441.1 and WP_055036442.1) or (WP_055037345.1 and WP_055037346.1 and WP_055037735.1 and WP_082417368.1)

20. Thiosulfate transport via ABC system (periplasm), EC 3.6.3.25
   ATP [cytosol] + H2O [cytosol] + Thiosulfate [periplasm] -> ADP [cytosol] + H+ [cytosol] + Phosphate [cytosol] + Thiosulfate [cytosol]
   Genes: WP_055037345.1 and WP_055037346.1 and WP_055037735.1 and WP_082417368.1

21. Cobalt II transport via ABC system periplasm I
   ATP [cytosol] + H2O [cytosol] + Co2+ [periplasm] -> ADP [cytosol] + Co2+ [cytosol] + H+ [cytosol] + Phosphate [cytosol]
   Genes: WP_055037583.1 and WP_055037584.1 and WP_055037586.1

22. Cobalt (Co+2) transport out via proton antiport (periplasm)
   Co2+ [cytosol] + H+ [periplasm] -> H+ [cytosol] + Co2+ [periplasm]
   Genes: WP_055037757.1

23. Cobalt transport in via permease (no H+)
   Co2+ [periplasm] -> Co2+ [cytosol]
   Genes: WP_082417372.1

24. Potassium ABC transporter (periplasm), EC 3.6.3.12
   ATP [cytosol] + H2O [cytosol] + Potassium [periplasm] -> ADP [cytosol] + H+ [cytosol] + Potassium [cytosol] + Phosphate [cytosol]
   Genes: WP_055037354.1 and WP_055037355.1 and WP_055037356.1

25. Potassium transport out via proton antiport (periplasm)
   Potassium [cytosol] + H+ [periplasm] -> H+ [cytosol] + Potassium [periplasm]
   Genes: WP_055037306.1 or WP_055038347.1 or WP_055038383.1 or WP_082417338.1

26. Potassium transport in via proton symport (periplasm)
   H+ [periplasm] + Potassium [periplasm] -> H+ [cytosol] + Potassium [cytosol]
   Genes: WP_055038582.1

27. Manganese (Mn+2) transport out via proton antiport (periplasm)
   Mn2+ [cytosol] + H+ [periplasm] -> H+ [cytosol] + Mn2+ [periplasm]
   Genes: WP_055037757.1

28. Manganese Mn2 transport via ABC system periplasm, EC 3.6.3.35
   ATP [cytosol] + H2O [cytosol] + Mn2+ [periplasm] -> ADP [cytosol] + H+ [cytosol] + Mn2+ [cytosol] + Phosphate [cytosol]
   Genes: WP_055037113.1 and WP_055037114.1 and WP_082416814.1 and WP_082416816.1

29. Nickle (Ni+2) transport out via proton antiport (periplasm)
   Nickel [cytosol] + H+ [periplasm] -> H+ [cytosol] + Nickel [periplasm]
   Genes: WP_055037757.1

30. Nickel (+2) transport in via permease (no H+)
   Nickel [periplasm] -> Nickel [cytosol]
   Genes: WP_082417372.1

31. Nickel transport via ABC system (uptake, periplasm), EC 3.6.3.24
   ATP [cytosol] + H2O [cytosol] + Nickel [periplasm] -> ADP [cytosol] + H+ [cytosol] + Nickel [cytosol] + Phosphate [cytosol]
   Genes: WP_055037583.1 and WP_055037584.1 and WP_055037586.1

32. Zinc (Zn+2) transport out via proton antiport (periplasm)
   Zinc [cytosol] + H+ [periplasm] -> H+ [cytosol] + Zinc [periplasm]
   Genes: WP_055037757.1

33. Zinc transport in via permease (no H+)
   Zinc [periplasm] -> Zinc [cytosol]